Organism: Pseudomonas brassicae. Proteins placed by automatic annotation (unreviewed entries).

Sub-pathway: glutaryl-CoA from L-lysine
Step 6 of 6: dihydrolipoyllysine-residue succinyltransferase (EC 2.3.1.61). Genes: odhB (G3436_01820, A0A6B3NM20)
  N(6)-[(R)-dihydrolipoyl]-L-lysyl-[protein] + succinyl-CoA = N(6)-[(R)-S(8)-succinyldihydrolipoyl]-L-lysyl-[protein] + CoA [RHEA:15213]

Pathway: L-lysine degradation via saccharopine pathway (amino-acid degradation) in Pseudomonas brassicae.
